A KEGG organism pathway
Organism: Thermococcus onnurineus (Prokaryotes > Archaea > Methanobacteriota > Thermococcus)
Derived from the reference map by orthology, which does not show that the pathway is active here.

Reactions:
  D-Ribose 5-phosphate + D-Glyceraldehyde 3-phosphate + L-Glutamine => Pyridoxal phosphate. D-Ribose 5-phosphate + D-Glyceraldehyde 3-phosphate + L-Glutamine <=> Pyridoxal phosphate + L-Glutamate + 3 H2O + Orthophosphate (R10089, EC 4.3.3.6). Catalysed by pyridoxal 5'-phosphate synthase pdxS subunit: TON_1890; pyridoxal 5'-phosphate synthase pdxT subunit: TON_1891.
  O-Phospho-4-hydroxy-L-threonine => 4-Hydroxy-L-threonine. O-Phospho-4-hydroxy-L-threonine + H2O <=> 4-Hydroxy-L-threonine + Orthophosphate (R05086, EC 4.2.3.1). Catalysed by threonine synthase: TON_1428, TON_0166, TON_1232.

Name of this pathway: Vitamin B6 metabolism - Thermococcus onnurineus
KEGG pathway ton00750
Class: Metabolism > Metabolism of cofactors and vitamins

Modules complete in this genome:
  Pyridoxal phosphate biosynthesis, R5P + glyceraldehyde-3P + glutamine => pyridoxal-P (M00916)
